Organism: Davidia involucrata
Source: MapMan bin assignment (PLAZA 5.0)

Genes assigned to this bin (1):
- Dinv14134

MapMan bin: DNA damage response > DNA damage sensing and signalling > DNA damage checkpoint activation > ATR-ATRIP DNA damage sensor complex > kinase component ATR
Identifier: 14.1.3.1.1
Parent bin: DNA damage response > DNA damage sensing and signalling > DNA damage checkpoint activation > ATR-ATRIP DNA damage sensor complex
